External stimuli response > salinity > SOS (Salt Overly Sensitive) signalling pathway > SOS3-SOS2 signalling > calcium-dependent SOS2 activator (SOS3)
Glycine max, MapMan bin assignment (PLAZA 5.0)

Identifier: 26.6.1.1.1
Parent bin: External stimuli response > salinity > SOS (Salt Overly Sensitive) signalling pathway > SOS3-SOS2 signalling

Genes assigned to this bin (2):
- LOC100811649 (calcineurin B-like protein 7)
- LOC100777818 (calcineurin B-like protein 4)
